Glycine and Serine Metabolism in Pseudomonas syringae pv syringae B728a
Subsystem of EMBL GEMs Pseudomonas syringae pv syringae B728a, a genome-scale metabolic model of Pseudomonas syringae pv syringae B728a. It holds 9 reactions and 13 genes.
The model file names no subsystems; reactions are grouped by the subsystem or pathway that their identifiers have in BiGG, VMH, KEGG or MetaCyc, so a group may be only a fragment of its pathway.

1. D-serine dehydrogenase
   NADP+ + D-Serine ⇌ 2-Aminomalonate semialdehyde + H+ + NADPH  (cytosol)
   Genes: YP_233710.1

2. L-serine dehydrogenase, EC 1.1.1.276
   NADP+ + L-Serine ⇌ 2-Aminomalonate semialdehyde + H+ + NADPH  (cytosol)
   Genes: YP_233305.1 or YP_233710.1

3. Phosphoglycerate dehydrogenase, EC 1.1.1.95
   3-Phospho-D-glycerate + NAD+ → 3-Phosphohydroxypyruvate + H+ + NADH  (cytosol)
   Genes: YP_236192.1 or YP_236311.1 or YP_237917.1

4. Phosphoserine transaminase, EC 2.6.1.52
   3-Phosphohydroxypyruvate + L-Glutamate → 2-Oxoglutarate + O-Phospho-L-serine  (cytosol)
   Genes: YP_236716.1

5. Phosphoserine phosphatase (L-serine), EC 3.1.3.3
   H2O + O-Phospho-L-serine → Phosphate + L-Serine  (cytosol)
   Genes: YP_233665.1 or YP_233903.1 or YP_237909.1 or YP_238007.1

6. Glycine hydroxymethyltransferase, reversible, EC 2.1.2.1
   L-Serine + 5,6,7,8-Tetrahydrofolate ⇌ Glycine + H2O + 5,10-Methylenetetrahydrofolate  (cytosol)
   Genes: YP_237338.1 or YP_237777.1

7. Glycine C-acetyltransferase, EC 2.3.1.37
   Acetyl-CoA + Glycine ⇌ L-2-Amino-3-oxobutanoate + CoA  (cytosol)

8. L-serine deaminase, EC 4.3.1.19
   L-Serine → Ammonium + Pyruvate  (cytosol)
   Genes: YP_236592.1

9. D-serine deaminase, EC 4.3.1.18
   D-Serine → Ammonium + Pyruvate  (cytosol)

Genes: YP_233710.1, YP_237338.1, YP_237777.1, YP_233305.1, YP_236192.1, YP_236311.1, YP_237917.1, YP_236716.1, YP_233665.1, YP_233903.1, YP_237909.1, YP_238007.1, YP_236592.1